Organism: Herpetotheres cachinnans. Proteins placed by automatic annotation (unreviewed entries).

Sub-pathway: D-glyceraldehyde 3-phosphate and beta-D-fructose 6-phosphate from D-ribose 5-phosphate and D-xylulose 5-phosphate (non-oxidative stage)
Step 2 of 3: transaldolase (EC 2.2.1.2). Genes: Taldo1 (HERCAC_R11374, A0A7L0H1G3)
  D-sedoheptulose 7-phosphate + D-glyceraldehyde 3-phosphate = D-erythrose 4-phosphate + beta-D-fructose 6-phosphate [RHEA:17053]

Sub-pathway: D-ribulose 5-phosphate from D-glucose 6-phosphate (oxidative stage)
Step 2 of 3: 6-phosphogluconolactonase (EC 3.1.1.31); glucose-6-phosphate dehydrogenase (NADP(+)) (EC 1.1.1.49); glucose-6-phosphate dehydrogenase [NAD(P)(+)] (EC 1.1.1.363); glucose 1-dehydrogenase [NAD(P)(+)] (EC 1.1.1.47). Genes: H6pd (HERCAC_R04516, A0A7L0GHJ4)
  6-phospho-D-glucono-1,5-lactone + H2O = 6-phospho-D-gluconate + H(+) [RHEA:12556]
  D-glucose 6-phosphate + NADP(+) = 6-phospho-D-glucono-1,5-lactone + NADPH + H(+) [RHEA:15841]
  D-glucose 6-phosphate + NAD(+) = 6-phospho-D-glucono-1,5-lactone + NADH + H(+) [RHEA:38215]
  2-deoxy-D-glucose 6-phosphate + NAD(+) = 2-deoxy-6-phospho-D-glucono-1,5-lactone + NADH + H(+) [RHEA:62064]
  D-galactose 6-phosphate + NAD(+) = 6-phospho-D-galactono-1,5-lactone + NADH + H(+) [RHEA:62076]
  2-deoxy-D-glucose 6-phosphate + NADP(+) = 2-deoxy-6-phospho-D-glucono-1,5-lactone + NADPH + H(+) [RHEA:62068]
  D-glucose + NADP(+) = D-glucono-1,5-lactone + NADPH + H(+) [RHEA:14405]
  D-glucose 6-sulfate + NADP(+) = 6-sulfo-D-glucono-1,5-lactone + NADPH + H(+) [RHEA:62080]
  D-galactose 6-phosphate + NADP(+) = 6-phospho-D-galactono-1,5-lactone + NADPH + H(+) [RHEA:62072]
  D-glucose + NAD(+) = D-glucono-1,5-lactone + NADH + H(+) [RHEA:14293]
  D-glucosamine 6-phosphate + NADP(+) = 2-amino-2-deoxy-6-phospho-D-glucono-1,5-lactone + NADPH + 2 H(+) [RHEA:62088]
Step 3 of 3: phosphogluconate dehydrogenase (NADP(+)-dependent, decarboxylating) (EC 1.1.1.44). Genes: Pgd (HERCAC_R04522, A0A7L0GIB3)
  6-phospho-D-gluconate + NADP(+) = D-ribulose 5-phosphate + CO2 + NADPH [RHEA:10116]

Not placed at a step:
Other members. Genes: Rpia (HERCAC_R02111, A0A7L0GAR7)

Pathway: pentose phosphate pathway (carbohydrate degradation) in Herpetotheres cachinnans.
